N-acetylneuraminate degradation in Vagococcus acidifermentans

Class: Amino-sugar metabolism. Proteins placed by automatic annotation (unreviewed entries).

Sub-pathway: D-fructose 6-phosphate from N-acetylneuraminate
Step 5 of 5: glucosamine-6-phosphate deaminase (EC 3.5.99.6). Genes: nagB (CBF27_04750, A0A430AXQ5)
  alpha-D-glucosamine 6-phosphate + H2O = beta-D-fructose 6-phosphate + NH4(+) [RHEA:12172]
